MapMan bin: Photosynthesis > photophosphorylation > chlororespiration > NADH dehydrogenase-like (NDH) complex > membrane subcomplex M > NdhD component
Species: Arabidopsis thaliana
Database: MapMan bin assignment (Mercator4 X4, Ensembl Plants 39)
Identifier: 1.1.8.1.1.4
Parent bin: Photosynthesis > photophosphorylation > chlororespiration > NADH dehydrogenase-like (NDH) complex > membrane subcomplex M

Genes assigned to this bin (1):
- ndhD (NADH dehydrogenase subunit 4)
